AGORA2 Bacillus firmus DS1: Lysine metabolism
Organism: Bacillus firmus DS1
10 reactions and 10 genes.

reaction | equation | compartment | EC | gene rule | PMID
ACCOALYS2: Lysine biosynthesis AAA pathway 2/AcetylCoA to Lysine | N2-Acetyl-L-aminoadipyl-delta-phosphate + NADPH => N2-Acetyl-L-aminoadipate semialdehyde + NADP+ + phosphate | cytosol | - | g.209412.CDS.1316 | -
ACEDIPIT: Acetyl-L,L-diaminopimelate aminotransferase | 2-Oxoglutarate + N6-Acetyl-LL-2,6-diaminoheptanedioate <=> N Acetyl L 2 amino 6 oxopimelate + L-glutamate | cytosol | 2.6.1.- | g.209412.CDS.1318 | -
DAPDAi: N-acetyl-L,L-diaminopimelate deacetylase irreversible | H2O + N6-Acetyl-LL-2,6-diaminoheptanedioate => LL-2,6-Diaminoheptanedioate + Acetate | cytosol | - | g.209412.CDS.1064 | -
DAPE: diaminopimelate epimerase | LL-2,6-Diaminoheptanedioate <=> meso-2,6-Diaminoheptanedioate | cytosol | 5.1.1.7 | g.209412.CDS.2982 | -
DAPDC: diaminopimelate decarboxylase | meso-2,6-Diaminoheptanedioate + H+ => CO2 + L-lysine | cytosol | 4.1.1.20 | g.209412.CDS.2372 | -
LYSAM: Lysine 2,3-aminomutase (EC 5.4.3.2) | L-lysine <=> (3S)-3,6-Diaminohexanoate | cytosol | 5.4.3.2 | g.209412.CDS.3688 | -
LYSDC: lysine decarboxylase | H+ + L-lysine => 1,5-Diaminopentane + CO2 | cytosol | 4.1.1.18 | g.209412.CDS.1467 or g.209412.CDS.4845 | -
DHDPS: dihydrodipicolinate synthase | L-Aspartate 4-semialdehyde + Pyruvate => 2,3-Dihydrodipicolinate + 2 H2O + H+ | cytosol | 4.3.3.7 | g.209412.CDS.1089 | -
DHDPRy: dihydrodipicolinate reductase (NADPH) | 2,3-Dihydrodipicolinate + H+ + NADPH => NADP+ + 2,3,4,5-Tetrahydrodipicolinate | cytosol | 1.3.1.26 | g.209412.CDS.2490 | -
L2A6ODs: L-2-Amino-6-oxopimelate conversion to 2,3,4,5-Tetrahydrodipicolinate (spontaneous) | L-2-Amino-6-oxopimelate => H2O + H+ + 2,3,4,5-Tetrahydrodipicolinate | cytosol | - | - | -